Organism: Martelella alba. Proteins placed by automatic annotation (unreviewed entries).

Sub-pathway: phosphatidylethanolamine from CDP-diacylglycerol
Step 2 of 2: phosphatidylserine decarboxylase (EC 4.1.1.65). Genes: psd (FJU08_02395, A0A506UJE8)
  a 1,2-diacyl-sn-glycero-3-phospho-L-serine + H(+) = a 1,2-diacyl-sn-glycero-3-phosphoethanolamine + CO2 [RHEA:20828]

Pathway: phosphatidylethanolamine biosynthesis (phospholipid metabolism) in Martelella alba.
